# Glycerolipid metabolism - Tetranychus urticae (two-spotted spider mite)
KEGG pathway tut00561
Organism: Tetranychus urticae (two-spotted spider mite) (Eukaryotes > Animals > other Arthropods > Chelicerates)
Projected from a reference pathway through KEGG orthologs, so not all of it need apply to this organism.
Class: Metabolism > Lipid metabolism

Triacylglycerol biosynthesis (module M00089, complete in this genome):
1. sn-Glycerol 3-phosphate => 1-Acyl-sn-glycerol 3-phosphate. sn-Glycerol 3-phosphate + Acyl-CoA <=> 1-Acyl-sn-glycerol 3-phosphate + CoA (R00851, EC 2.3.1.15). Catalysed by glycerol-3-phosphate O-acyltransferase 3/4: 107367075, 107371772.
2. 1-Acyl-sn-glycerol 3-phosphate => Phosphatidate. Phosphatidate + CoA <=> 1-Acyl-sn-glycerol 3-phosphate + Acyl-CoA (R02241, EC 2.3.1.51). Catalysed by lysophospholipid acyltransferase 1/2: oys (107359515); lysophosphatidic acid acyltransferase / lysophosphatidylinositol acyltransferase: 107366000.
3. Phosphatidate => 1,2-Diacyl-sn-glycerol. Phosphatidate + H2O <=> 1,2-Diacyl-sn-glycerol + Orthophosphate (R02239, EC 3.1.3.4). Catalysed by phospholipid phosphatase: 107359901, 107360388, 107360671, 107362006, 107367030; phosphatidate phosphatase LPIN: Lpin (107368028).
4. 1,2-Diacyl-sn-glycerol => Triacylglycerol. Triacylglycerol + CoA <=> 1,2-Diacyl-sn-glycerol + Acyl-CoA (R02251, EC 2.3.1.20). Catalysed by diacylglycerol O-acyltransferase 1: mdy (107362581).

Acylglycerol degradation (module M00098, complete in this genome):
1. Triacylglycerol => 1,2-Diacyl-sn-glycerol. Triacylglycerol + H2O <=> 1,2-Diacyl-sn-glycerol + Fatty acid (R02250, EC 3.1.1.3). Catalysed by pancreatic triacylglycerol lipase: 107362853, 107369827; pancreatic lipase-related protein 1: 107361881; pancreatic lipase-related protein 2: 107364153, 107369504.
2. 1,2-Diacyl-sn-glycerol => 1-Acylglycerol. 1,2-Diacyl-sn-glycerol + H2O <=> 1-Acylglycerol + Fatty acid (R02687, EC 3.1.1.3). Catalysed by pancreatic triacylglycerol lipase: 107362853, 107369827; pancreatic lipase-related protein 1: 107361881; pancreatic lipase-related protein 2: 107364153, 107369504.
3. 1-Acylglycerol => Glycerol. 1-Acylglycerol + H2O <=> Glycerol + Fatty acid (R01351, EC 3.1.1.23). Catalysed by abhydrolase domain-containing protein 16A: 107371156.

Further reactions:
  Glycerol => sn-Glycerol 3-phosphate. ATP + Glycerol <=> ADP + sn-Glycerol 3-phosphate (R00847, EC 2.7.1.30). Catalysed by glycerol kinase: 107368934.
  1-Acylglycerol => 1-Acyl-sn-glycerol 3-phosphate. ATP + 1-Acylglycerol <=> ADP + 1-Acyl-sn-glycerol 3-phosphate (R02757, EC 2.7.1.94). Catalysed by acylglycerol kinase: Mulk (107363140).
  1,2-Diacyl-sn-glycerol => Phosphatidate. ATP + 1,2-Diacyl-sn-glycerol <=> ADP + Phosphatidate (R02240, EC 2.7.1.107). Catalysed by diacylglycerol kinase (ATP): 107361875, rdgA (107370275), Dgk (107371215), 107365013.
  D-Glyceraldehyde <=> D-Glycerate. D-Glyceraldehyde + NAD+ + H2O <=> D-Glycerate + NADH + H+ (R01752, EC 1.2.1.3). Catalysed by aldehyde dehydrogenase (NAD+): 107368540, 107368714, 107368752; aldehyde dehydrogenase family 7 member A1: Aldh7A1 (107369629).
  D-Glycerate => 2-Phospho-D-glycerate. D-Glycerate + ATP <=> 2-Phospho-D-glycerate + ADP (R08572, EC 2.7.1.165). Catalysed by glycerate 2-kinase: 107359296.

Modules complete in this genome:
  Acylglycerol degradation (M00098)
  Triacylglycerol biosynthesis (M00089)
